MapMan bin: Vesicle trafficking > regulation of membrane tethering and fusion > RAB-GTPase membrane association > RAB-GTPase geranylgeranyltransferase (RGT) complex > alpha subunit
Species: Ostreococcus lucimarinus
Database: MapMan bin assignment (Mercator4 X4, Ensembl Plants 39)
Identifier: 22.9.4.1.1
Parent bin: Vesicle trafficking > regulation of membrane tethering and fusion > RAB-GTPase membrane association > RAB-GTPase geranylgeranyltransferase (RGT) complex

Genes assigned to this bin (1):
- OSTLU_43543 (hypothetical protein)
